Salmonella enterica subsp. enterica serovar Enteritidis str. SA19960848
============================================================

Carbohydrate-active enzymes of this genome, by CAZy family (locus or protein name [GenBank protein]).
Taxonomy ID: 1412487
Lineage: cellular organisms; Bacteria; Pseudomonadati; Pseudomonadota; Gammaproteobacteria; Enterobacterales; Enterobacteriaceae; Salmonella; Salmonella enterica; Salmonella enterica subsp. enterica; Salmonella enterica subsp. enterica serovar Enteritidis
Glycoside Hydrolases (GH) in 47 proteins; GlycosylTransferases (GT) in 43 proteins; Carbohydrate Esterases (CE) in 3 proteins; Carbohydrate-Binding Modules (CBM) in 12 proteins

GH1
  AU65_20955 [AHP21634.1]
  AU65_16820 [AHP20932.1]
GH3
  AU65_10640 [AHP19875.1]
  AU65_12525 [AHP20201.1]
GH4
  AU65_23825 [AHP22096.1]
  AU65_09975 [AHP19762.1]
GH8
  AU65_20020 [AHP21476.1]
GH13
  AU65_20315 (MalS) [AHP21526.1]
  AU65_24560 [AHP22226.1]
  AU65_08660 [AHP19527.1]
  AU65_06070 [AHP19085.1]
GH18+CBM5
  AU65_00095 [AHP18077.1]
GH19
  AU65_11265 [AHP19982.1]
  AU65_06720 (fragment) [AHP19197.1]
GH19+CBM73
  AU65_01360 [AHP18297.1]
GH23
  AU65_07165 (EmtA) [AHP19270.1]
  AU65_25355 [AHP22347.1]
  AU65_14800 [AHP20579.1]
  AU65_15825 [AHP20755.1]
  AU65_17200 (MltC) [AHP20993.1]
GH23+CBM50+CBM50
  AU65_01495 (MltD) [AHP18318.1]
GH24
  AU65_19945 (fragment) [AHP21464.1]
  AU65_06630 [AHP19183.1]
GH31
  AU65_22300 [AHP21848.1]
  AU65_20785 [AHP21612.1]
  AU65_00230 [AHP18100.1]
GH33
  AU65_10390 [AHP19835.1]
GH37
  AU65_19935 (TreF) [AHP21462.1]
  AU65_07180 (TreA) [AHP19273.1]
GH43
  AU65_00875 [AHP18209.1]
GH73
  AU65_10795 (FlgJ) [AHP19903.1]
  AU65_20305 [AHP21525.1]
GH77
  AU65_19460 (MalQ) [AHP21375.1]
GH102
  AU65_16460 (MltA) [AHP20870.1]
GH103
  AU65_15570 [AHP20707.1]
GH105
  AU65_06355 [AHP19132.1]
GH108
  AU65_08120 [AHP19429.1]
  AU65_00085 [AHP18075.1]
GH127
  AU65_20395 [AHP21541.1]
GH186
  AU65_10975 (MdoG) [AHP19935.1]
  AU65_08305 (MdoD) [AHP19462.1]
GHnc
  AU65_21075 [AHP21653.1]
GT1
  AU65_15230 [AHP20653.1]
GT2
  AU65_13200 [AHP20315.1]
  AU65_03010 [AHP18584.1]
  AU65_10970 [AHP19934.1]
  AU65_20565 [AHP21571.1]
  AU65_12250 [AHP20151.1]
  AU65_12090 [AHP20120.1]
  AU65_12100 [AHP20122.1]
  AU65_20030 (BcsA) [AHP21478.1]
  AU65_12230 [AHP20147.1]
  AU65_13765 (short fragment) [AHP20411.1]
GT4
  AU65_20600 [AHP21578.1]
  AU65_12175 [AHP20136.1]
  AU65_12205 [AHP20142.1]
  AU65_12095 [AHP20121.1]
  AU65_20640 [AHP21586.1]
  AU65_20625 [AHP21583.1]
GT5
  AU65_19565 (GlgA) [AHP21396.1]
GT8
  AU65_20620 [AHP21582.1]
  AU65_20615 [AHP21581.1]
GT9
  AU65_20585 [AHP21575.1]
  AU65_20590 [AHP21576.1]
  AU65_20645 [AHP21587.1]
GT19
  AU65_01340 (LpxB) [AHP18293.1]
GT20
  AU65_06260 [AHP19116.1]
GT26
  AU65_21775 [AHP21771.1]
GT28
  AU65_00755 (MurG) [AHP18188.1]
GT30
  AU65_20650 [AHP21588.1]
GT35
  AU65_19560 [AHP21395.1]
  AU65_19465 [AHP21376.1]
GT51
  AU65_19345 (MrcA) [AHP21355.1]
  AU65_18390 (MtgA) [AHP21196.1]
  AU65_14585 [AHP20542.1]
  AU65_01125 (MrcB) [AHP18252.1]
GT56
  AU65_21765 [AHP21769.1]
GT73
  AU65_20605 [AHP21579.1]
GT83
  AU65_13215 (ArnT) [AHP20318.1]
GT119
  AU65_00750 [AHP18187.1]
  AU65_03420 [AHP18658.1]
GT120
  AU65_21770 [AHP21770.1]
GT121
  AU65_20595 [AHP21577.1]
GTnc
  AU65_12240 [AHP20149.1]
  AU65_23105 [AHP21978.1]
CE8
  AU65_04205 [AHP18778.1]
CE9
  AU65_03675 (NagA) [AHP18693.1]
CE11
  AU65_00785 (LpxC) [AHP18194.1]
CBM34+GH13
  AU65_02170 [AHP18434.1]
CBM48+GH13
  AU65_08655 [AHP19526.1]
  AU65_19580 [AHP21399.1]
  AU65_08665 [AHP19528.1]
  AU65_19575 [AHP21398.1]
CBM50
  AU65_16745 [AHP20918.1]
  AU65_16070 (NlpD) [AHP20801.1]
  AU65_06465 [AHP19153.1]
  AU65_15350 [AHP20674.1]